Organism: Shewanella piezotolerans WP3. Proteins placed by automatic annotation (unreviewed entries).

Sub-pathway: L-valine from pyruvate
Step 1 of 4: acetolactate synthase (EC 2.2.1.6). Genes: swp_0359 (B8CHR7), swp_2842 (B8CPJ2), swp_2843 (B8CPJ3)
  2 pyruvate + H(+) = (2S)-2-acetolactate + CO2 [RHEA:25249]
Step 2 of 4: ketol-acid reductoisomerase (NADP(+)) (EC 1.1.1.86); ketol-acid reductoisomerase [NAD(P)(+)] (EC 1.1.1.383). Genes: swp_0358 (B8CHR6)
  (2R)-2,3-dihydroxy-3-methylbutanoate + NADP(+) = (2S)-2-acetolactate + NADPH + H(+) [RHEA:22068]
Step 4 of 4: branched-chain-amino-acid transaminase (EC 2.6.1.42). Genes: swp_0335 (B8CHP4), ilvE (swp_0361, B8CHR9)
  L-isoleucine + 2-oxoglutarate = (S)-3-methyl-2-oxopentanoate + L-glutamate [RHEA:24801]
  L-valine + 2-oxoglutarate = 3-methyl-2-oxobutanoate + L-glutamate [RHEA:24813]
  L-leucine + 2-oxoglutarate = 4-methyl-2-oxopentanoate + L-glutamate [RHEA:18321]

Pathway: L-valine biosynthesis (amino-acid biosynthesis) in Shewanella piezotolerans WP3.
